Dimethylallyl diphosphate biosynthesis in Parasphingopyxis lamellibrachiae

Class: Isoprenoid biosynthesis. Proteins placed by automatic annotation (unreviewed entries).

Sub-pathway: dimethylallyl diphosphate from (2E)-4-hydroxy-3-methylbutenyl diphosphate
Step 1 of 1: 4-hydroxy-3-methylbut-2-enyl diphosphate reductase (EC 1.17.7.4). Genes: ispH (DFR46_0260, A0A3D9FC22)
  dimethylallyl diphosphate + 2 oxidized [2Fe-2S]-[ferredoxin] + H2O = (2E)-4-hydroxy-3-methylbut-2-enyl diphosphate + 2 reduced [2Fe-2S]-[ferredoxin] + 2 H(+) [RHEA:24825]
  isopentenyl diphosphate + 2 oxidized [2Fe-2S]-[ferredoxin] + H2O = (2E)-4-hydroxy-3-methylbut-2-enyl diphosphate + 2 reduced [2Fe-2S]-[ferredoxin] + 2 H(+) [RHEA:24488]
